Aromatic amino acid biosynthesis in Nitrososphaera viennensis EN76

Genome GCF_000698785.1 (Nitrososphaerota); 14 of 23 orthologous groups present.

- AroD, 3-dehydroquinate dehydratase (COG0710; EC 4.2.1.10): NVIE_RS02840 (WP_075053931.1, 226 aa)
  3-dehydroquinate = 3-dehydroshikimate + H2O
- AroE, Shikimate 5-dehydrogenase (COG0169; EC 1.1.1.25): NVIE_RS02835 (WP_075053930.1, 284 aa)
  shikimate + NADP(+) = 3-dehydroshikimate + NADPH + H(+)
- AroK2, Archaeal shikimate kinase (COG1685; EC 2.7.1.71): NVIE_RS02830 (WP_075053929.1, 286 aa)
  shikimate + ATP = 3-phosphoshikimate + ADP + H(+)
- AroA, 5-enolpyruvylshikimate-3-phosphate synthase (COG0128; EC 2.5.1.19): NVIE_RS02825 (WP_075053928.1, 432 aa)
  3-phosphoshikimate + phosphoenolpyruvate = 5-O-(1-carboxyvinyl)-3-phosphoshikimate + phosphate
- AroC, Chorismate synthase (COG0082; EC 4.2.3.5): NVIE_RS02820 (WP_075053927.1, 371 aa)
  5-O-(1-carboxyvinyl)-3-phosphoshikimate = chorismate + phosphate
- PheA, Chorismate mutase (COG1605; EC 5.4.99.5): NVIE_RS02815 (WP_075053926.1, 464 aa)
  chorismate = prephenate
- PheA2, Prephenate dehydratase (COG0077; EC 4.2.1.51): NVIE_RS11235 (WP_075055332.1, 282 aa)
  prephenate + H(+) = 3-phenylpyruvate + CO2 + H2O
- TyrA, Prephenate dehydrogenase (COG0287; EC 1.3.1.12): NVIE_RS02810 (WP_227717534.1, 285 aa)
  prephenate + NAD(+) = 3-(4-hydroxyphenyl)pyruvate + CO2 + NADH
- TrpE, Anthranilate/para-aminobenzoate synthases component I (COG0147): NVIE_RS02320 (WP_075053842.1, 462 aa)
- PabA, Anthranilate/para-aminobenzoate synthase component II (glutamine amidotransferase) (COG0512): NVIE_RS02640 (WP_075053893.1, 202 aa)
- TrpD, Anthranilate phosphoribosyltransferase glycosyltransferase domain (COG0547; EC 2.4.2.18): NVIE_RS02645 (WP_075053894.1, 361 aa)
  N-(5-phospho-beta-D-ribosyl)anthranilate + diphosphate = 5-phospho-alpha-D-ribose 1-diphosphate + anthranilate
- TrpC, Indole-3-glycerol phosphate synthase (COG0134; EC 4.1.1.48): NVIE_RS02685 (WP_075053902.1, 267 aa)
  1-(2-carboxyphenylamino)-1-deoxy-D-ribulose 5-phosphate + H(+) = (1S,2R)-1-C-(indol-3-yl)glycerol 3-phosphate + CO2 + H2O
- TrpA, Tryptophan synthase alpha chain (COG0159; EC 4.2.1.20): NVIE_RS02675 (WP_075053900.1, 278 aa)
  (1S,2R)-1-C-(indol-3-yl)glycerol 3-phosphate + L-serine = D-glyceraldehyde 3-phosphate + L-tryptophan + H2O
- TrpB, Tryptophan synthase beta chain (COG0133; EC 4.2.1.20): NVIE_RS02680 (WP_227717451.1, 416 aa)
  (1S,2R)-1-C-(indol-3-yl)glycerol 3-phosphate + L-serine = D-glyceraldehyde 3-phosphate + L-tryptophan + H2O
Not found in this genome: AroGA (COG2876), AroG1 (COG0722), AroG2 (COG3200), AroB (COG0337), AroQ (COG0757), AroK (COG0703), AroH (COG4401), TrpF (COG0135), TrpB2 (COG1350)
